# Terpenoid backbone biosynthesis - Flavobacterium indicum
KEGG pathway fin00900
Organism: Flavobacterium indicum (Prokaryotes > Bacteria > Bacteroidota > Flavobacterium)
Genes are placed on KEGG's reference pathway by orthology. The organism may not use every step.
Class: Metabolism > Metabolism of terpenoids and polyketides

Terpenoids, also known as isoprenoids, are a large class of natural products consisting of isoprene (C5) units. There are two biosynthetic pathways, the mevalonate pathway and the non-mevalonate pathway or the MEP/DOXP pathway, for the terpenoid building blocks: isopentenyl diphosphate (IPP) and dimethylallyl diphosphate (DMAPP). The action of prenyltransferases then generates higher-order building blocks: geranyl diphosphate (GPP), farsenyl diphosphate (FPP), and geranylgeranyl diphosphate (GGPP), which are the precursors of monoterpenoids (C10), sesquiterpenoids (C15), and diterpenoids (C20), respectively. Condensation of these building blocks gives rise to the precursors of sterols (C30) and carotenoids (C40). The MEP/DOXP pathway is absent in higher animals and fungi, but in green plants the MEP/DOXP and mevalonate pathways co-exist in separate cellular compartments. The MEP/DOXP pathway, operating in the plastids, is responsible for the formation of essential oil monoterpenes and linalyl acetate, some sesquiterpenes, diterpenes, and carotenoids and phytol. The mevalonate pathway, operating in the cytosol, gives rise to triterpenes, sterols, and most sesquiterpenes.

C10-C20 isoprenoid biosynthesis, bacteria (module M00364, complete in this genome)
1) Dimethylallyl diphosphate + Isopentenyl diphosphate => Geranyl diphosphate. Dimethylallyl diphosphate + Isopentenyl diphosphate <=> Diphosphate + Geranyl diphosphate (R01658, EC 2.5.1.1). Catalysed by geranylgeranyl diphosphate synthase, type II: KQS_01165.
2) Geranyl diphosphate + Isopentenyl diphosphate => trans,trans-Farnesyl diphosphate. Geranyl diphosphate + Isopentenyl diphosphate <=> Diphosphate + trans,trans-Farnesyl diphosphate (R02003, EC 2.5.1.10). Catalysed by geranylgeranyl diphosphate synthase, type II: KQS_01165.
3) trans,trans-Farnesyl diphosphate + Isopentenyl diphosphate => Geranylgeranyl diphosphate. trans,trans-Farnesyl diphosphate + Isopentenyl diphosphate <=> Diphosphate + Geranylgeranyl diphosphate (R02061, EC 2.5.1.29). Catalysed by geranylgeranyl diphosphate synthase, type II: KQS_01165.

C5 isoprenoid biosynthesis, mevalonate pathway (module M00095, partly present)
1) Acetyl-CoA <=> Acetoacetyl-CoA. 2 Acetyl-CoA <=> CoA + Acetoacetyl-CoA (R00238, EC 2.3.1.9). Catalysed by acetyl-CoA C-acetyltransferase: KQS_06200.
2) Acetoacetyl-CoA + Acetyl-CoA => (S)-3-Hydroxy-3-methylglutaryl-CoA. Reaction R01978. No gene is listed for this step.
3) (S)-3-Hydroxy-3-methylglutaryl-CoA => (R)-Mevalonate. Reaction R02082. No gene is listed for this step.
4) (R)-Mevalonate => (R)-5-Phosphomevalonate. ATP + (R)-Mevalonate <=> ADP + (R)-5-Phosphomevalonate (R02245, EC 2.7.1.36). Catalysed by mevalonate kinase: mvaK (KQS_12345).
5) (R)-5-Phosphomevalonate => (R)-5-Diphosphomevalonate. Reaction R03245. No gene is listed for this step.
6) (R)-5-Diphosphomevalonate => Isopentenyl diphosphate. ATP + (R)-5-Diphosphomevalonate <=> ADP + Orthophosphate + Isopentenyl diphosphate + CO2 (R01121, EC 4.1.1.33). Catalysed by diphosphomevalonate decarboxylase: mvaD (KQS_12355).
7) Isopentenyl diphosphate <=> Dimethylallyl diphosphate (R01123, EC 5.3.3.2). Catalysed by isopentenyl-diphosphate Delta-isomerase: idi (KQS_10550).

Further reactions
  (S)-3-Hydroxy-3-methylglutaryl-CoA <=> (R)-Mevalonate. (R)-Mevalonate + CoA + 2 NAD+ <=> (S)-3-Hydroxy-3-methylglutaryl-CoA + 2 NADH + 2 H+ (R02081, EC 1.1.1.88). Catalysed by hydroxymethylglutaryl-CoA reductase: mvaA (KQS_01500).
  D-Glyceraldehyde 3-phosphate + Pyruvate <=> 1-Deoxy-D-xylulose 5-phosphate. Pyruvate + D-Glyceraldehyde 3-phosphate <=> 1-Deoxy-D-xylulose 5-phosphate + CO2 (R05636, EC 2.2.1.7). Catalysed by 1-deoxy-D-xylulose-5-phosphate synthase: dxs (KQS_01990).
  trans,trans-Farnesyl diphosphate => di-trans,poly-cis-Undecaprenyl diphosphate. trans,trans-Farnesyl diphosphate + 8 Isopentenyl diphosphate <=> di-trans,poly-cis-Undecaprenyl diphosphate + 8 Diphosphate (R06447, EC 2.5.1.31). Catalysed by undecaprenyl diphosphate synthase: uppS (KQS_01910).
  trans,trans-Farnesyl diphosphate => all-trans-Octaprenyl diphosphate. trans,trans-Farnesyl diphosphate + 5 Isopentenyl diphosphate <=> all-trans-Octaprenyl diphosphate + 5 Diphosphate (R09248, EC 2.5.1.90). Catalysed by octaprenyl-diphosphate synthase: KQS_11760.

Modules complete in this genome
  C10-C20 isoprenoid biosynthesis, bacteria (M00364)
